Organism: Trifolium pratense
Source: RedcloverCyc enzyme list, placed on PMN pathways by enzyme name (computationally predicted pathway/genome database)

Steps:
1. β-D-fructofuranose 1,6-bisphosphate => hamamelose-2^1,5-bisphosphate
   no enzyme is linked to this step in the database
2. hamamelose-2^1,5-bisphosphate + 2 H2O => hamamelose + 2 phosphate
   no enzyme is linked to this step in the database
3. hamamelose => 2-carboxy-D-arabinitol
   no enzyme is linked to this step in the database
4. H2O + 2-carboxy-D-arabinitol 1-phosphate => phosphate + 2-carboxy-D-arabinitol (EC 3.1.3.63)
   enzyme: 2-carboxy-D-arabinitol-1-phosphatase, encoded by TP57577_TGAC_V2_GENE16530, TP57577_TGAC_V2_GENE15587

Genes (2): TP57577_TGAC_V2_GENE16530, TP57577_TGAC_V2_GENE15587

This is the pathway CA1P biosynthesis

Identifier: PWYQT-4433
Synonyms: 2-carboxy-D-arabinitol 1-phosphate biosynthesis
Pathway class: Sugar Derivative Biosynthesis

Summary (from the reference record of this pathway):
General Information: 2-carboxy-D-arabinitol 1-phosphate (CA1P) limits photosynthetic CO2 assimilation at low light because it is a potent, naturally occurring inhibitor of Rubisco (ribulose-1,5-bisphosphate carboxylase/oxygenase; see Calvin-Benson-Bassham cycle). Indeed, Rubisco is only active when an essential lysine residue within the large subunit is carbamylated with CO2 followed by coordination of Mg2+ to form a ternary complex at the catalytic site [PMID 11848907]. CA1P is a naturally occurring analogue of the transition-state of the carboxylase reaction. Its tight binding to the active site of carbamylated Rubisco inhibits the enzyme's catalytic activity [PMID 16593807]. CA1P is important in the diurnal regulation of photosynthesis, particularly during periods of low irradiance or darkness. On transition from dark to light, Rubisco activase promotes the release of CA1P from the catalytic site of Rubisco, and free CA1P is rendered noninhibitory by the action of a light-activated CA1P-phosphatase. CA1P has been shown to be synthesized in a variety of plant species including Arabidopsis thaliana [PMID 16668153] but its biosynthetic pathway has only been determined by radiotracer experiments [PMID 16669073, 11917127] and no enzymes of this biosynthetic process have been characterized.
